1,4-dihydroxy-2-naphthoate biosynthesis in Nonomuraea aridisoli

Class: Quinol/quinone metabolism. Proteins placed by automatic annotation (unreviewed entries).

Sub-pathway: 1,4-dihydroxy-2-naphthoate from chorismate
Step 2 of 7: 2-succinyl-5-enolpyruvyl-6-hydroxy-3-cyclohexene-1-carboxylic-acid synthase (EC 2.2.1.9). Genes: menD (C1J01_02940, A0A2W2F0P3)
  isochorismate + 2-oxoglutarate + H(+) = 5-enolpyruvoyl-6-hydroxy-2-succinyl-cyclohex-3-ene-1-carboxylate + CO2 [RHEA:25593]
Step 4 of 7: o-succinylbenzoate synthase (EC 4.2.1.113). Genes: menC (C1J01_02945, A0A2W2FBG5)
  (1R,6R)-6-hydroxy-2-succinyl-cyclohexa-2,4-diene-1-carboxylate = 2-succinylbenzoate + H2O [RHEA:10196]
Step 6 of 7: 1,4-dihydroxy-2-naphthoyl-CoA synthase (EC 4.1.3.36). Genes: menB (C1J01_05840, A0A2W2F018)
  2-succinylbenzoyl-CoA + H(+) = 1,4-dihydroxy-2-naphthoyl-CoA + H2O [RHEA:26562]

Not placed at a step:
Other members. Genes: menC (C1J01_07575, A0A2W2F7V8)
